Organism: Pseudonocardia benzenivorans CB1190. Proteins placed by automatic annotation (unreviewed entries).

Sub-pathway: selenocysteinyl-tRNA(Sec) from L-seryl-tRNA(Sec) (bacterial route)
Step 1 of 1: L-seryl-tRNA(Sec) selenium transferase (EC 2.9.1.1). Genes: selA (Psed_1533, F4CU52)
  L-seryl-tRNA(Sec) + selenophosphate + H(+) = L-selenocysteinyl-tRNA(Sec) + phosphate [RHEA:22728]

Pathway: selenocysteinyl-tRNA(Sec) biosynthesis (aminoacyl-trna biosynthesis) in Pseudonocardia benzenivorans CB1190.
